L-proline biosynthesis in Geobacillus subterraneus

Class: Amino-acid biosynthesis. Proteins placed by automatic annotation (unreviewed entries).

Sub-pathway: L-glutamate 5-semialdehyde from L-glutamate
Step 1 of 2: glutamate 5-kinase (EC 2.7.2.11). Genes: proB (GsuE55_12280, A0A679FP61)
  L-glutamate + ATP = L-glutamyl 5-phosphate + ADP [RHEA:14877]
Step 2 of 2: glutamate-5-semialdehyde dehydrogenase (EC 1.2.1.41). Genes: proA (GsuE55_12290, A0A679FRQ9)
  L-glutamate 5-semialdehyde + phosphate + NADP(+) = L-glutamyl 5-phosphate + NADPH + H(+) [RHEA:19541]

Sub-pathway: L-glutamate 5-semialdehyde from L-ornithine
Step 1 of 1: ornithine aminotransferase (EC 2.6.1.13). Genes: rocD (GsuE55_30710, A0A679FP35)
  a 2-oxocarboxylate + L-ornithine = L-glutamate 5-semialdehyde + an L-alpha-amino acid [RHEA:13877]

Sub-pathway: L-proline from L-glutamate 5-semialdehyde
Step 1 of 1: pyrroline-5-carboxylate reductase (EC 1.5.1.2). Genes: proC_2 (GsuE55_05450, A0A679FHG0), proC_1 (GsuE55_03600, A0A679FMS5)
  L-proline + NADP(+) = (S)-1-pyrroline-5-carboxylate + NADPH + 2 H(+) [RHEA:14109]
  L-proline + NAD(+) = (S)-1-pyrroline-5-carboxylate + NADH + 2 H(+) [RHEA:14105]
